# Multi-process regulation > circadian clock system > evening oscillator protein (TOC1)

Organism: Cenchrus purpureus
Source: MapMan bin assignment (PLAZA 5.0)

Genes assigned to this bin (3):
- GWHGAORA024466
- GWHGAORA059835
- GWHGAORA059866

Identifier: 27.1.3
Parent bin: Multi-process regulation > circadian clock system
